Organism: Cavenderia fasciculata. Proteins placed by automatic annotation (unreviewed entries).

Member: glycine hydroxymethyltransferase (EC 2.1.2.1). Genes: shmt2 (DFA_06908, F4PX03), gefI (DFA_02250, F4PYX8)
  (6R)-5,10-methylene-5,6,7,8-tetrahydrofolate + glycine + H2O = (6S)-5,6,7,8-tetrahydrofolate + L-serine [RHEA:15481]
Other members. Genes: DFA_05596 (F4PLP1), fthS (DFA_11724, F4QE16)

Pathway: tetrahydrofolate interconversion (one-carbon metabolism) in Cavenderia fasciculata.
